Organism: Saccharopolyspora rectivirgula. Proteins placed by automatic annotation (unreviewed entries).

Member: coproporphyrinogen III oxidase (coproporphyrin-forming) (EC 1.3.3.15). Genes: GU90_01630 (A0A073BDR2)
  coproporphyrinogen III + 3 O2 = coproporphyrin III + 3 H2O2 [RHEA:43436]
Member: coproporphyrin ferrochelatase (EC 4.99.1.9). Genes: cpfC (GU90_13075, A0A073AVR5)
  Fe-coproporphyrin III + 2 H(+) = coproporphyrin III + Fe(2+) [RHEA:49572]

Pathway: protoheme biosynthesis (porphyrin-containing compound metabolism) in Saccharopolyspora rectivirgula.
